Fructose and mannose metabolism - Streptococcus porcinus
KEGG pathway spoc00051
Organism: Streptococcus porcinus (Prokaryotes > Bacteria > Bacilli > Streptococcus)
Genes are placed on KEGG's reference pathway by orthology. The organism may not use every step.
Class: Metabolism > Carbohydrate metabolism

Reactions
D-Fructose 6-phosphate <=> D-Mannose 6-phosphate. D-Mannose 6-phosphate <=> D-Fructose 6-phosphate (R00772, EC 5.3.1.8). Catalysed by mannose-6-phosphate isomerase: pmi (NCTC10925_01651).
D-Fructose => D-Fructose 6-phosphate. ATP + D-Fructose <=> ADP + D-Fructose 6-phosphate (R00760, EC 2.7.1.4). Catalysed by fructokinase: scrK1 (NCTC10925_01652).
D-Fructose 6-phosphate => D-Fructose 1,6-bisphosphate. ATP + D-Fructose 6-phosphate <=> ADP + D-Fructose 1,6-bisphosphate (R00756, EC 2.7.1.11). Catalysed by 6-phosphofructokinase 1: pfkA (NCTC10925_00860).
D-Fructose 1,6-bisphosphate => D-Fructose 6-phosphate. D-Fructose 1,6-bisphosphate + H2O <=> D-Fructose 6-phosphate + Orthophosphate (R00762, EC 3.1.3.11). Catalysed by fructose-1,6-bisphosphatase III: fbp (NCTC10925_01228).
D-Fructose 1,6-bisphosphate <=> D-Glyceraldehyde 3-phosphate. D-Fructose 1,6-bisphosphate <=> Glycerone phosphate + D-Glyceraldehyde 3-phosphate (R01068, EC 4.1.2.13). Catalysed by fructose-bisphosphate aldolase, class II: fba_1 (NCTC10925_00209), fba_2 (NCTC10925_00394).
D-Glyceraldehyde 3-phosphate <=> Glycerone phosphate (R01015, EC 5.3.1.1). Catalysed by triosephosphate isomerase (TIM): NCTC10925_00210, tpiA (NCTC10925_01241).
D-Fructose 1-phosphate <=> Glycerone phosphate + D-Glyceraldehyde (R02568, EC 4.1.2.13). Catalysed by fructose-bisphosphate aldolase, class II: fba_1, fba_2.
D-Fructose 1-phosphate => D-Fructose 1,6-bisphosphate. ATP + D-Fructose 1-phosphate <=> ADP + D-Fructose 1,6-bisphosphate (R13203, EC 2.7.1.56). Catalysed by 1-phosphofructokinase: fruK (NCTC10925_01076).
D-Fructose => D-Fructose 1-phosphate. Protein N(pi)-phospho-L-histidine + D-Fructose <=> Protein histidine + D-Fructose 1-phosphate (R03232, EC 2.7.1.202). Catalysed by fructose PTS system EIIBC or EIIC component: fruA_2 (NCTC10925_01075).
D-Mannose => D-Mannose 6-phosphate. Protein N(pi)-phospho-L-histidine + D-Mannose <=> Protein histidine + D-Mannose 6-phosphate (R02630, EC 2.7.1.191). Catalysed by mannose PTS system EIIA component: manX_1 (NCTC10925_01204); mannose PTS system EIIAB component: manX_2 (NCTC10925_01599); mannose PTS system EIIC component: manY (NCTC10925_01206), manM (NCTC10925_01600); mannose PTS system EIID component: manZ (NCTC10925_01205), manD (NCTC10925_01601).
L-Rhamnulose 1-phosphate => (S)-Lactaldehyde + Glycerone phosphate. L-Rhamnulose 1-phosphate <=> Glycerone phosphate + (S)-Lactaldehyde (R02263, EC 4.1.2.19). Catalysed by rhamnulose-1-phosphate aldolase: rhaD (NCTC10925_00517).
D-Sorbitol => Sorbitol 6-phosphate. Protein N(pi)-phospho-L-histidine + D-Sorbitol <=> Protein histidine + Sorbitol 6-phosphate (R05820, EC 2.7.1.198). Catalysed by glucitol/sorbitol PTS system EIIA component: srlB (NCTC10925_01800); glucitol/sorbitol PTS system EIIB component: srlE (NCTC10925_01801); glucitol/sorbitol PTS system EIIC component: srlA (NCTC10925_01802).
Sorbitol 6-phosphate <=> D-Fructose 6-phosphate. Sorbitol 6-phosphate + NAD+ <=> D-Fructose 6-phosphate + NADH + H+ (R07133, EC 1.1.1.140). Catalysed by sorbitol-6-phosphate 2-dehydrogenase: sorD (NCTC10925_01805).
D-Mannitol 1-phosphate <=> D-Fructose 6-phosphate. D-Mannitol 1-phosphate + NAD+ <=> D-Fructose 6-phosphate + NADH + H+ (R00758, EC 1.1.1.17). Catalysed by mannitol-1-phosphate 5-dehydrogenase: mtlD (NCTC10925_00867).
Mannitol => D-Mannitol 1-phosphate. Protein N(pi)-phospho-L-histidine + Mannitol <=> Protein histidine + D-Mannitol 1-phosphate (R02704, EC 2.7.1.197). Catalysed by mannitol PTS system EIIA component: mtlF (NCTC10925_00866); mannitol PTS system EIICBA or EIICB component: mtlA (NCTC10925_00864).
